Organism: Brachypodium distachyon
Source: MapMan bin assignment (PLAZA 5.0)

Component (1):
- LOC100830400 (chloroplastic group IIB intron splicing facilitator CRS2, chloroplastic)

Component (2):
LOC100827270, LOC100845286

MapMan bin: RNA processing > organelle machinery > pre-mRNA splicing > plastidial RNA splicing > group-II intron splicing > CRS2-CAF splicing factor complexes
Identifier: 16.11.4.1.1.9
Parent bin: RNA processing > organelle machinery > pre-mRNA splicing > plastidial RNA splicing > group-II intron splicing
Child terms with annotated genes: RNA processing > organelle machinery > pre-mRNA splicing > plastidial RNA splicing > group-II intron splicing > CRS2-CAF splicing factor complexes > component CRS2 (1); RNA processing > organelle machinery > pre-mRNA splicing > plastidial RNA splicing > group-II intron splicing > CRS2-CAF splicing factor complexes > component CAF (2)
